Biosynthesis of unsaturated fatty acids - Acidihalobacter prosperus
KEGG pathway aprs01040
Organism: Acidihalobacter prosperus (Prokaryotes > Bacteria > other Gammaproteobacteria > Acidihalobacter)
Genes are placed on KEGG's reference pathway by orthology. The organism may not use every step.
Class: Metabolism > Lipid metabolism

[Reactions]
Palmitoyl-CoA => Hexadecanoic acid. Palmitoyl-CoA + H2O <=> CoA + Hexadecanoic acid (R01274, EC 3.1.2.2, 3.1.2.-). Catalysed by acyl-CoA thioesterase I: BI364_07770; acyl-CoA thioesterase: BI364_16905.
Stearoyl-CoA => Oleoyl-CoA. Stearoyl-CoA + 2 Ferrocytochrome b5 + Oxygen + 2 H+ <=> Oleoyl-CoA + 2 Ferricytochrome b5 + 2 H2O (R02222, EC 1.14.19.1). Catalysed by stearoyl-CoA desaturase (Delta-9 desaturase): BI364_02370.
Palmitoyl-CoA => Palmitoleoyl-CoA. Palmitoyl-CoA + 2 Ferrocytochrome b5 + Oxygen + 2 H+ <=> Palmitoleoyl-CoA + 2 Ferricytochrome b5 + 2 H2O (R12173, EC 1.14.19.1). Catalysed by stearoyl-CoA desaturase (Delta-9 desaturase): BI364_02370.
